A KEGG organism pathway
Organism: Borreliella yangtzensis (Prokaryotes > Bacteria > Spirochaetota > Borreliella)
Derived from the reference map by orthology, which does not show that the pathway is active here.

Reactions
  Glycine <=> L-Serine. 5,10-Methylenetetrahydrofolate + Glycine + H2O <=> Tetrahydrofolate + L-Serine (R00945, EC 2.1.2.1). Catalysed by glycine hydroxymethyltransferase: glyA (QIA34_03555).
  2-Phospho-D-glycerate <=> 3-Phospho-D-glycerate (R01518, EC 5.4.2.11). Catalysed by 2,3-bisphosphoglycerate-dependent phosphoglycerate mutase: gpmA (QIA34_03875).

Name of this pathway: Glycine, serine and threonine metabolism - Borreliella yangtzensis
KEGG pathway byn00260
Class: Metabolism > Amino acid metabolism
